Transport, plasma membrane in Penicillium oxalicum
Subsystem of Poxalicum (Penicillium-GEMs), a genome-scale metabolic model of Penicillium oxalicum. It holds 22 reactions.
The model file names no subsystems; reactions are grouped by the subsystem or pathway that their identifiers have in BiGG, VMH, KEGG or MetaCyc, so a group may be only a fragment of its pathway.

reaction | equation | compartment | EC | gene rule | PMID
water diffusion mitochondrion | Water mitochondrion <-> H2O | several | - | - | -
fumarate mitochondrial permease | fumarate (FUM_CCO-MIT-LUM) <-> fumarate (FUM_CCO-CYTOSOL) | several | - | - | -
dihydrofolate mitochondrial permease | dihydrofolate mitochondrion <-> 7,8-dihydrofolate monoglutamate | several | - | - | -
boundary export CO2 | CO2 <-> CARBON-DIOXIDE_CCO-EXTRACELLULAR no name | several | - | - | -
boundary export 2oxybutenoate | 2-OXOBUT-3-ENANOATE_CCO-EXTRACELLULAR no name -> 2-OXOBUT-3-ENANOATE_CCO-BOUNDARY no name | several | - | - | -
boundary export water | H2O -> water boundary | several | - | - | -
boundary sulfur | sulfur boundary <-> sulfur extracellular | several | - | - | -
import of sulfur | sulfur extracellular <-> S0 | several | - | - | -
import Pimelate | pimelate boundary (CPD-205_CCO-CYTOSOL) <-> pimelate boundary (CPD-205_CCO-EXTRACELLULAR) | several | - | - | -
boundary Pimelate | pimelate boundary (CPD-205_CCO-BOUNDARY) <-> pimelate boundary (CPD-205_CCO-EXTRACELLULAR) | several | - | - | -
boundary Pi | phosphate boundary <-> Pi_CCO-EXTRACELLULAR no name | several | - | - | -
boundary Fe2+ | Iron 2 boundary <-> Iron 2 extracellular | several | - | - | -
import of Fe2+ | Iron 2 extracellular <-> Fe2+ | several | - | - | -
boundary glucose | glucose boundary -> alpha-D-glucopyranose (ALPHA-GLUCOSE_CCO-EXTRACELLULAR) | several | - | - | -
boundary oxygen | oxygen boundary -> oxygen (OXYGEN-MOLECULE_CCO-EXTRACELLULAR) | several | - | - | -
import of oxygen | oxygen (OXYGEN-MOLECULE_CCO-EXTRACELLULAR) <-> oxygen (OXYGEN-MOLECULE_CCO-CYTOSOL) | several | - | - | -
boundary phosphate | phosphate boundary <-> phosphate extracellular | several | - | - | -
import of phosphate | phosphate extracellular <-> diphosphate | several | - | - | -
creation of sulfate | sulfate boundary <-> sulfate (SULFATE_CCO-EXTRACELLULAR) | several | - | - | -
creation of NH3 | NH3 boundary <-> ammonia (AMMONIA_CCO-EXTRACELLULAR) | several | - | - | -
creation of thiamine | thiamine boundary <-> thiamine (THIAMINE_CCO-EXTRACELLULAR) | several | - | - | -
growth | biomass -> biomass extracellular | several | - | - | -